CTP biosynthesis via salvage pathway in Zobellia galactanivorans

Class: Pyrimidine metabolism. Proteins placed by automatic annotation (unreviewed entries).

Sub-pathway: CTP from cytidine
Step 1 of 3: uridine/cytidine kinase (EC 2.7.1.48). Genes: udk (zobellia_3714, G0L1R2)
  uridine + ATP = UMP + ADP + H(+) [RHEA:16825]
  cytidine + ATP = CMP + ADP + H(+) [RHEA:24674]
